Protein biosynthesis > aminoacyl-tRNA synthetase activities > isoleucine-tRNA ligase
Saccharum spontaneum, MapMan bin assignment (PLAZA 5.0)

Identifier: 17.2.11
Parent bin: Protein biosynthesis > aminoacyl-tRNA synthetase activities

Genes assigned to this bin (4):
Sspon.04G0011690-1A Sspon.04G0011690-1T Sspon.04G0022090-1B Sspon.04G0022090-2C
